A KEGG organism pathway
Organism: Neobacillus mesonae (Prokaryotes > Bacteria > Bacilli > Neobacillus)
The steps and any description are KEGG's general ones. This genome's genes are matched to them by orthology.

Reactions:
- UDP-glucose <=> UDP-glucuronate. UDP-glucose + H2O + 2 NAD+ <=> UDP-glucuronate + 2 NADH + 2 H+ (R00286, EC 1.1.1.22). Catalysed by UDPglucose 6-dehydrogenase: CHR53_03910, CHR53_23655, CHR53_24280.
- D-Xylulose <=> D-Xylulose 5-phosphate. ATP + D-Xylulose <=> ADP + D-Xylulose 5-phosphate (R01639, EC 2.7.1.17). Catalysed by xylulokinase: CHR53_22270.
- D-Glucose 1-phosphate => UDP-glucose. UTP + D-Glucose 1-phosphate <=> Diphosphate + UDP-glucose (R00289, EC 2.7.7.9). Catalysed by UTP--glucose-1-phosphate uridylyltransferase: galU (CHR53_11425), galU (CHR53_23585), galU (CHR53_23865), galU (CHR53_24285).
- D-Glucuronate <=> D-Fructuronate (R01482, EC 5.3.1.12). Catalysed by glucuronate isomerase: CHR53_07460.
- D-Galacturonate <=> D-Tagaturonate (R01983, EC 5.3.1.12). Catalysed by glucuronate isomerase: CHR53_07460.
- D-Altronate => 2-Dehydro-3-deoxy-D-gluconate. D-Altronate <=> 2-Dehydro-3-deoxy-D-gluconate + H2O (R01540, EC 4.2.1.7). Catalysed by altronate dehydratase small subunit: CHR53_12290; altronate dehydratase large subunit: CHR53_12285, CHR53_12295.
- L-Xylulose <=> L-Xylulose 1-phosphate. ATP + L-Xylulose <=> ADP + L-Xylulose 1-phosphate (R01902, EC 2.7.1.5). Catalysed by rhamnulokinase: CHR53_22230.
- D-Xylose => D-Xylonolactone. D-Xylose + NAD+ <=> D-Xylonolactone + NADH + H+ (R01429, EC 1.1.1.121, 1.1.1.175). Catalysed by D-xylose 1-dehydrogenase (NADP+, D-xylono-1,5-lactone-forming): CHR53_22280.
- 2-Dehydro-3-deoxy-D-xylonate <=> Pyruvate. 2-Dehydro-3-deoxy-D-xylonate <=> Pyruvate + Glycolaldehyde (R01782, EC 4.1.2.28). Catalysed by 2-dehydro-3-deoxy-D-pentonate aldolase: CHR53_12345.
- 2-Dehydro-3-deoxy-D-xylonate => 2,5-Dioxopentanoate. 2-Dehydro-3-deoxy-D-xylonate <=> 2,5-Dioxopentanoate + H2O (R09186, EC 4.2.1.141). Catalysed by 2-dehydro-3-deoxy-D-arabinonate dehydratase: CHR53_12340.
- 2,5-Dioxopentanoate => 2-Oxoglutarate. 2,5-Dioxopentanoate + NAD+ + H2O <=> 2-Oxoglutarate + NADH + H+ (R11768, EC 1.2.1.-). Catalysed by alpha-ketoglutaric semialdehyde dehydrogenase: CHR53_02175, CHR53_12265, CHR53_15350, CHR53_17290.
- D-Xylose => D-Xylonolactone. D-Xylose + NADP+ <=> D-Xylonolactone + NADPH + H+ (R01430, EC 1.1.1.179). Catalysed by D-xylose 1-dehydrogenase (NADP+, D-xylono-1,5-lactone-forming): CHR53_22280.
- 2-Dehydro-3-deoxy-D-gluconate <=> (4S)-4,6-Dihydroxy-2,5-dioxohexanoate. 2-Dehydro-3-deoxy-D-gluconate + NAD+ <=> (4S)-4,6-Dihydroxy-2,5-dioxohexanoate + NADH + H+ (R01542, EC 1.1.1.127). Catalysed by 2-dehydro-3-deoxy-D-gluconate 5-dehydrogenase: CHR53_13920, CHR53_13965.
- D-Ribulose 5-phosphate <=> D-Xylulose 5-phosphate (R01529, EC 5.1.3.1). Catalysed by ribulose-phosphate 3-epimerase: CHR53_09475.
- D-Arabinose <=> D-Ribulose (R01577, EC 5.3.1.3). Catalysed by L-fucose/D-arabinose isomerase: CHR53_22225.
- D-Ribulose <=> D-Ribulose 5-phosphate. ATP + D-Ribulose <=> ADP + D-Ribulose 5-phosphate (R01526, EC 2.7.1.16). Catalysed by L-ribulokinase: CHR53_22220.
- D-Ribulose 1-phosphate <=> Glycerone phosphate + Glycolaldehyde (R12696, EC 4.1.2.17). Catalysed by L-fuculose-phosphate aldolase: CHR53_22235.
- L-Ribulose <=> L-Ribulose 5-phosphate. ATP + L-Ribulose <=> ADP + L-Ribulose 5-phosphate (R02439, EC 2.7.1.16). Catalysed by L-ribulokinase: CHR53_22220.

Name of this pathway: Pentose and glucuronate interconversions - Neobacillus mesonae
KEGG pathway nmk00040
Class: Metabolism > Carbohydrate metabolism
